Glycolysis in Yimella lutea

Class: Carbohydrate degradation. Proteins placed by automatic annotation (unreviewed entries).

Sub-pathway: D-glyceraldehyde 3-phosphate and glycerone phosphate from D-glucose
Step 2 of 4: glucose-6-phosphate isomerase (EC 5.3.1.9). Genes: pgi (FB459_2428, A0A542EHU7)
  alpha-D-glucose 6-phosphate = beta-D-fructose 6-phosphate [RHEA:11816]
Step 3 of 4: 6-phosphofructokinase (EC 2.7.1.11). Genes: pfkA (FB459_0147, A0A542EBR0)
  beta-D-fructose 6-phosphate + ATP = beta-D-fructose 1,6-bisphosphate + ADP + H(+) [RHEA:16109]
Step 4 of 4: fructose-bisphosphate aldolase (EC 4.1.2.13). Genes: FB459_3457 (A0A542EKL0)
  beta-D-fructose 1,6-bisphosphate = D-glyceraldehyde 3-phosphate + dihydroxyacetone phosphate [RHEA:14729]

Sub-pathway: D-glyceraldehyde 3-phosphate from glycerone phosphate
Step 1 of 1: triose-phosphate isomerase (EC 5.3.1.1). Genes: tpiA (FB459_2434, A0A542EHW0)
  D-glyceraldehyde 3-phosphate = dihydroxyacetone phosphate [RHEA:18585]

Sub-pathway: pyruvate from D-glyceraldehyde 3-phosphate
Step 2 of 5: phosphoglycerate kinase (EC 2.7.2.3). Genes: pgk (FB459_2435, A0A542EHZ1)
  (2R)-3-phosphoglycerate + ATP = (2R)-3-phospho-glyceroyl phosphate + ADP [RHEA:14801]
Step 3 of 5: phosphoglycerate mutase (2,3-diphosphoglycerate-dependent) (EC 5.4.2.11); phosphoglycerate mutase (2,3-diphosphoglycerate-independent) (EC 5.4.2.12). Genes: gpmA (FB459_3393, A0A542EKE1)
  (2R)-2-phosphoglycerate = (2R)-3-phosphoglycerate [RHEA:15901]
Step 4 of 5: phosphopyruvate hydratase (EC 4.2.1.11). Genes: eno (FB459_3289, A0A542EKJ5)
  (2R)-2-phosphoglycerate = phosphoenolpyruvate + H2O [RHEA:10164]
Step 5 of 5: pyruvate kinase (EC 2.7.1.40). Genes: FB459_2489 (A0A542EI12)
  pyruvate + ATP = phosphoenolpyruvate + ADP + H(+) [RHEA:18157]
